A KEGG organism pathway
Organism: Otolemur garnettii (small-eared galago) (Eukaryotes > Animals > Mammals > Primates)
The steps and any description are KEGG's general ones. This genome's genes are matched to them by orthology.

Genes:
* POLE3 (100951739): DNA polymerase epsilon subunit 3 [K02326; EC 2.7.7.7]
* RUVBL1 (100953578): ruvB-like 1 [K04499; EC 5.6.2.4]
* UCHL5 (100941421): ubiquitin carboxyl-terminal hydrolase isozyme L5 isoform X1 [K05610; EC 3.4.19.12]
* ACTG1 (100953854): actin, cytoplasmic 2 [K05692]
* ACTB (100960800): actin, cytoplasmic 1 [K05692]
* 100966429: actin, cytoplasmic 1-like [K05692]
* HDAC2 (100942963): histone deacetylase 2 [K06067; EC 3.5.1.98]
* 100949586: LOW QUALITY PROTEIN: histone deacetylase 2-like [K06067; EC 3.5.1.98]
* HDAC1 (100965265): histone deacetylase 1 isoform X2 [K06067; EC 3.5.1.98]
* TRRAP (100943801): transformation/transcription domain-associated protein [K08874]
* YY2 (105887159): transcription factor YY [K09201]
* RBBP4 (100940783): histone-binding protein RBBP4 [K10752]
* 100940363: histone H2A type 1-D [K11251]
* 100941322: histone H2A type 1-H [K11251]
* 100941870: histone H2A type 1-C [K11251]
* 100941944: histone H2A type 1-like [K11251]
* 100942189: histone H2A type 1-B/E [K11251]
* 100942569: histone H2A type 1 [K11251]
* 100942755: core histone macro-H2A.1 isoform X1 [K11251]
* 100943445: histone H2A type 1-D [K11251]
* 100943830: histone H2A type 1-J [K11251]
* 100944473: histone H2A type 1 [K11251]
* 100944718: histone H2A type 1-D-like [K11251]
* 100945673: histone H2A type 1-B/E [K11251]
* 100952019: histone H2A.J [K11251]
* 100957898: histone H2A type 2-B [K11251]
* 100959565: histone H2AX [K11251]
* 100960020: core histone macro-H2A.2 isoform X2 [K11251]
* 100960136: LOW QUALITY PROTEIN: histone H2A-Bbd type 2/3-like [K11251]
* 100960197: histone H2A.Z [K11251]
* 100961292: histone H2A type 3 [K11251]
* 100961977: histone H2A.Z-like isoform X1 [K11251]
* 100963921: histone H2A type 2-A [K11251]
* 100964141: histone H2A type 1-A [K11251]
* 100965965: histone H2A.V [K11251]
* 105888063: histone H2A type 2-C [K11251]
* 105888424: histone H2A type 2-A [K11251]
* KAT5 (100958534): histone acetyltransferase KAT5 isoform X2 [K11304; EC 2.3.1.48]
* ING3 (100944192): inhibitor of growth protein 3 [K11319]
* EP400 (100944412): E1A-binding protein p400 [K11320; EC 5.6.2.-]
* 100961907: bromodomain-containing protein 8 [K11321]
* BRD8 (100964723): bromodomain-containing protein 8 [K11321]
* EPC2 (100945690): enhancer of polycomb-like protein [K11322]
* EPC1 (100956466): enhancer of polycomb-like protein [K11322]
* DMAP1 (100944361): DNA methyltransferase 1-associated protein 1 [K11324]
* RUVBL2 (100956440): ruvB-like 2 isoform X1 [K11338; EC 5.6.2.3]
* MORF4L1 (100946166): mortality factor 4-like protein 1 [K11339]
* ACTL6A (100952746): actin-like protein 6A [K11340]
* YEATS4 (100957356): YEATS domain-containing protein 4 [K11341]
* 100954598: mortality factor 4-like protein 2 [K11342]
* MORF4L2 (100960552): mortality factor 4-like protein 2 [K11342]
* 100965955: mortality factor 4-like protein 2 [K11342]
* MRGBP (100947973): MRG-binding protein [K11343]
* MEAF6 (100946926): chromatin modification-related protein EAF6 [K11344]
* MBD2 (100956579): methyl-CpG-binding domain protein 2 [K11590]
* MBD3 (100943224): methyl-CpG-binding domain protein 3 [K11591]
* CHD3 (100961224): chromodomain-helicase-DNA-binding protein 3 [K11642; EC 5.6.2.-]
* CHD4 (100955264): chromodomain-helicase-DNA-binding protein 4 [K11643; EC 5.6.2.-]
* SMARCA2 (100953405): SWI/SNF-related matrix-associated actin-dependent regulator of chromatin subfamily A member 2/4 [K11647; EC 5.6.2.-]
* SMARCA4 (100961565): SWI/SNF-related matrix-associated actin-dependent regulator of chromatin subfamily A member 2/4 [K11647; EC 5.6.2.-]
* SMARCB1 (100954801): SWI\/SNF-related matrix-associated actin-dependent regulator of chromatin subfamily B member 1 isoform X2 [K11648]
* SMARCC2 (100940939): SWI/SNF-related matrix-associated actin-dependent regulator of chromatin subfamily C [K11649]
* SMARCC1 (100952005): SWI/SNF-related matrix-associated actin-dependent regulator of chromatin subfamily C [K11649]
* SMARCD2 (100943211): SWI/SNF-related matrix-associated actin-dependent regulator of chromatin subfamily D [K11650]
* SMARCD1 (100945463): SWI/SNF-related matrix-associated actin-dependent regulator of chromatin subfamily D [K11650]
* SMARCD3 (100951882): SWI/SNF-related matrix-associated actin-dependent regulator of chromatin subfamily D [K11650]
* 105888236: SWI/SNF-related matrix-associated actin-dependent regulator of chromatin subfamily D [K11650]
* SMARCE1 (100945553): SWI/SNF-related matrix-associated actin-dependent regulator of chromatin subfamily E member 1 [K11651]
* ACTL6B (100941077): actin-like protein 6B [K11652]
* ARID1A (100945941): AT-rich interactive domain-containing protein 1 [K11653]
* ARID1B (100950020): AT-rich interactive domain-containing protein 1 [K11653]
* SMARCA5 (100949780): SWI/SNF-related matrix-associated actin-dependent regulator of chromatin subfamily A member 5 [K11654; EC 5.6.2.-]
* BAZ1A (100950424): bromodomain adjacent to zinc finger domain protein 1A [K11655]
* CHRAC1 (100963209): chromatin accessibility complex protein 1 [K11656]
* RSF1 (100949273): remodeling and spacing factor 1 [K11657]
* BAZ1B (100943667): bromodomain adjacent to zinc finger domain protein 1B [K11658]
* RBBP7 (100955241): histone-binding protein RBBP7 [K11659]
* MTA1 (100948897): metastasis-associated protein MTA [K11660]
* MTA2 (100949825): metastasis-associated protein MTA [K11660]
* MTA3 (100951658): metastasis-associated protein MTA [K11660]
* SRCAP (100941787): helicase SRCAP/SWR1 [K11661; EC 5.6.2.-]
* ACTR6 (100958007): actin-related protein 6 [K11662]
* ZNHIT1 (100962798): zinc finger HIT domain-containing protein 1 [K11663]
* VPS72 (100944672): vacuolar protein sorting-associated protein 72 [K11664]
* INO80 (100959228): chromatin-remodeling ATPase INO80 [K11665; EC 5.6.2.-]
* INO80B (100941776): INO80 complex subunit B [K11666]
* INO80C (100942784): INO80 complex subunit C [K11667]
* INO80D (100958561): INO80 complex subunit D [K11668]
* INO80E (100960083): INO80 complex subunit E [K11669]
* TFPT (100955937): TCF3 fusion partner [K11670]
* NFRKB (100947169): nuclear factor related to kappa-B-binding protein [K11671]
* ACTR5 (100946292): actin-related protein 5 [K11672]
* ACTR8 (100955134): actin-related protein 8 [K11673]
* MCRS1 (100949796): microspherule protein 1 [K11674]
* BRD7 (100961007): bromodomain-containing protein 7 [K11723]
* SMARCA1 (100963648): SWI/SNF-related matrix-associated actin-dependent regulator of chromatin subfamily A member 1 [K11727; EC 5.6.2.-]
* BPTF (100940597): nucleosome-remodeling factor subunit BPTF [K11728]
* PBRM1 (100963298): protein polybromo-1 [K11757]
* ARID2 (100958400): AT-rich interactive domain-containing protein 2 [K11765]
* DPF2 (100952027): zinc finger protein ubi-d4 [K13196]
* BAZ2A (100945679): bromodomain adjacent to zinc finger domain protein 2A [K15224]
* SS18L1 (100945564): protein SSXT [K15623]
* SS18 (100953111): protein SSXT [K15623]
* BRD9 (100941417): bromodomain-containing protein 9 [K22184]
* PHF10 (100943458): BRG1-associated factor 45A [K22197]
* DPF3 (100943297): zinc finger protein neuro-d4/cer-d4 [K22198]
* DPF1 (100957969): zinc finger protein neuro-d4/cer-d4 [K22198]
* GATAD2B (100965692): transcriptional repressor p66 [K23194]
* GATAD2A (100966907): transcriptional repressor p66 [K23194]
* PHF6 (100950451): PHD finger protein 6 [K23310]
* BACC1 (100951248): chromatin complexes subunit BAP18 [K23406]
* BCL7C (100943580): B-cell CLL/lymphoma 7 protein [K25605]
* BCL7A (100961978): B-cell CLL/lymphoma 7 protein [K25605]
* BCL7B (100962581): B-cell CLL/lymphoma 7 protein [K25605]
* BICRA (100948247): BRD4-interacting chromatin-remodeling complex-associated protein [K25612]
* 100963003: cat eye syndrome critical region protein 2 [K25830]
* BAZ2B (100949686): bromodomain adjacent to zinc finger domain protein 2B [K26167]
* CDK2AP1 (100966490): cyclin-dependent kinase 2-associated protein 1 [K26454]

This pathway is ATP-dependent chromatin remodeling - Otolemur garnettii (small-eared galago).
KEGG pathway oga03082
Class: Genetic Information Processing > Chromosome
